Organism: Marchantia polymorpha
Source: MapMan bin assignment (MapMan store resource 538)

Subgroup 1 (20):
mapoly0009s0174, mapoly0009s0178, mapoly0009s0179, mapoly0009s0180, mapoly0021s0159, mapoly0040s0121, mapoly0041s0118, mapoly0044s0115, mapoly0055s0104, mapoly0070s0036, mapoly0070s0060, mapoly0070s0062, mapoly0070s0063, mapoly0070s0064, mapoly0070s0067, mapoly0070s0070, mapoly0070s0072, mapoly0072s0054, mapoly0072s0061, mapoly0072s0062

Substrate(CHS) adaptor of regulatory SCF ubiquitin ligase (2):
mapoly0119s0021, mapoly0119s0024

MapMan bin: Secondary metabolism > phenolics > flavonoid biosynthesis > chalcones > chalcone synthase activity
Identifier: 9.2.2.2.1
Parent bin: Secondary metabolism > phenolics > flavonoid biosynthesis > chalcones
Child terms with annotated genes: Secondary metabolism > phenolics > flavonoid biosynthesis > chalcones > chalcone synthase activity > chalcone synthase (CHS) (20); Secondary metabolism > phenolics > flavonoid biosynthesis > chalcones > chalcone synthase activity > substrate(CHS) adaptor of regulatory SCF ubiquitin ligase (KFB-CHS) (2)
